Beta-ketoadipate pathway in Planosporangium flavigriseum

Class: Aromatic compound metabolism. Proteins placed by automatic annotation (unreviewed entries).

Sub-pathway: 5-oxo-4,5-dihydro-2-furylacetate from catechol
Step 3 of 3: muconolactone Delta-isomerase (EC 5.3.3.4). Genes: Pfl04_18890 (A0A8J3LYM2)
  (S)-muconolactone = (4,5-dihydro-5-oxofuran-2-yl)-acetate [RHEA:12348]
